Siroheme biosynthesis in Buttiauxella agrestis ATCC 33320

Class: Porphyrin-containing compound metabolism. Proteins placed by automatic annotation (unreviewed entries).

Sub-pathway: precorrin-2 from uroporphyrinogen III
Step 1 of 1: uroporphyrinogen-III C-methyltransferase (EC 2.1.1.107); precorrin-2 dehydrogenase (EC 1.3.1.76); sirohydrochlorin ferrochelatase (EC 4.99.1.4). Genes: cysG (GBAG_3816, A0A085G1A3)
  uroporphyrinogen III + 2 S-adenosyl-L-methionine = precorrin-2 + 2 S-adenosyl-L-homocysteine + H(+) [RHEA:32459]
  precorrin-2 + NAD(+) = sirohydrochlorin + NADH + 2 H(+) [RHEA:15613]
  siroheme + 2 H(+) = sirohydrochlorin + Fe(2+) [RHEA:24360]
